# Fatty acid biosynthesis - Methylocystis iwaonis
KEGG pathway miwa00061
Organism: Methylocystis iwaonis (Prokaryotes > Bacteria > Alphaproteobacteria > Methylocystis)
The steps and any description are KEGG's general ones. This genome's genes are matched to them by orthology.
Class: Metabolism > Lipid metabolism

Fatty acid biosynthesis, elongation (module M00083, complete in this genome)
(1) Acetyl-[acyl-carrier protein] + Malonyl-[acyl-carrier protein] => Acetoacetyl-[acp]. Acetyl-[acyl-carrier protein] + Malonyl-[acyl-carrier protein] <=> Acetoacetyl-[acp] + CO2 + Acyl-carrier protein (R04355, EC 2.3.1.179, 2.3.1.41). Catalysed by 3-oxoacyl-[acyl-carrier-protein] synthase I: fabB (SS37A_03930); 3-oxoacyl-[acyl-carrier-protein] synthase II: fabF (SS37A_02280).
(2) Acetoacetyl-[acp] <=> (3R)-3-Hydroxybutanoyl-[acyl-carrier protein]. (3R)-3-Hydroxybutanoyl-[acyl-carrier protein] + NADP+ <=> Acetoacetyl-[acp] + NADPH + H+ (R04533, EC 1.1.1.100). Catalysed by 3-oxoacyl-[acyl-carrier protein] reductase: fabG (SS37A_02300), SS37A_10940, SS37A_13280.
(3) (3R)-3-Hydroxybutanoyl-[acyl-carrier protein] <=> But-2-enoyl-[acyl-carrier protein]. (3R)-3-Hydroxybutanoyl-[acyl-carrier protein] <=> But-2-enoyl-[acyl-carrier protein] + H2O (R04428, EC 4.2.1.59). Catalysed by 3-hydroxyacyl-[acyl-carrier protein] dehydratase / trans-2-decenoyl-[acyl-carrier protein] isomerase: fabA (SS37A_03920); 3-hydroxyacyl-[acyl-carrier-protein] dehydratase: fabZ (SS37A_26850).
(4) But-2-enoyl-[acyl-carrier protein] <=> Butyryl-[acp]. Butyryl-[acp] + NAD+ <=> But-2-enoyl-[acyl-carrier protein] + NADH + H+ (R04429, EC 1.3.1.9). Catalysed by enoyl-[acyl-carrier protein] reductase I: fabI (SS37A_03950), SS37A_35050. Alternatively: Butyryl-[acp] + NADP+ <=> But-2-enoyl-[acyl-carrier protein] + NADPH + H+ (R04430, EC 1.3.1.10). Catalysed by enoyl-[acyl-carrier protein] reductase I: fabI, SS37A_35050.
(5) Butyryl-[acp] + Malonyl-[acyl-carrier protein] => 3-Oxohexanoyl-[acp]. Butyryl-[acp] + Malonyl-[acyl-carrier protein] <=> 3-Oxohexanoyl-[acp] + CO2 + Acyl-carrier protein (R04952, EC 2.3.1.179, 2.3.1.41). Catalysed by 3-oxoacyl-[acyl-carrier-protein] synthase I: fabB; 3-oxoacyl-[acyl-carrier-protein] synthase II: fabF.
(6) 3-Oxohexanoyl-[acp] <=> (3R)-3-Hydroxyhexanoyl-[acyl-carrier protein]. (3R)-3-Hydroxyhexanoyl-[acyl-carrier protein] + NADP+ <=> 3-Oxohexanoyl-[acp] + NADPH + H+ (R04953, EC 1.1.1.100). Catalysed by 3-oxoacyl-[acyl-carrier protein] reductase: fabG, SS37A_10940, SS37A_13280.
(7) (3R)-3-Hydroxyhexanoyl-[acyl-carrier protein] <=> trans-Hex-2-enoyl-[acp]. (3R)-3-Hydroxyhexanoyl-[acyl-carrier protein] <=> trans-Hex-2-enoyl-[acp] + H2O (R04954, EC 4.2.1.59). Catalysed by 3-hydroxyacyl-[acyl-carrier protein] dehydratase / trans-2-decenoyl-[acyl-carrier protein] isomerase: fabA; 3-hydroxyacyl-[acyl-carrier-protein] dehydratase: fabZ.
(8) trans-Hex-2-enoyl-[acp] <=> Hexanoyl-[acp]. Hexanoyl-[acp] + NAD+ <=> trans-Hex-2-enoyl-[acp] + NADH + H+ (R04955, EC 1.3.1.9). Catalysed by enoyl-[acyl-carrier protein] reductase I: fabI, SS37A_35050. Alternatively: Hexanoyl-[acp] + NADP+ <=> trans-Hex-2-enoyl-[acp] + NADPH + H+ (R04956, EC 1.3.1.10). Catalysed by enoyl-[acyl-carrier protein] reductase I: fabI, SS37A_35050.
(9) Hexanoyl-[acp] + Malonyl-[acyl-carrier protein] => 3-Oxooctanoyl-[acp]. Hexanoyl-[acp] + Malonyl-[acyl-carrier protein] <=> 3-Oxooctanoyl-[acp] + CO2 + Acyl-carrier protein (R04957, EC 2.3.1.179, 2.3.1.41). Catalysed by 3-oxoacyl-[acyl-carrier-protein] synthase I: fabB; 3-oxoacyl-[acyl-carrier-protein] synthase II: fabF.
(10) 3-Oxooctanoyl-[acp] <=> (3R)-3-Hydroxyoctanoyl-[acyl-carrier protein]. (3R)-3-Hydroxyoctanoyl-[acyl-carrier protein] + NADP+ <=> 3-Oxooctanoyl-[acp] + NADPH + H+ (R04536, EC 1.1.1.100). Catalysed by 3-oxoacyl-[acyl-carrier protein] reductase: fabG, SS37A_10940, SS37A_13280.
(11) (3R)-3-Hydroxyoctanoyl-[acyl-carrier protein] <=> trans-Oct-2-enoyl-[acp]. (3R)-3-Hydroxyoctanoyl-[acyl-carrier protein] <=> trans-Oct-2-enoyl-[acp] + H2O (R04537, EC 4.2.1.59). Catalysed by 3-hydroxyacyl-[acyl-carrier protein] dehydratase / trans-2-decenoyl-[acyl-carrier protein] isomerase: fabA; 3-hydroxyacyl-[acyl-carrier-protein] dehydratase: fabZ.
(12) trans-Oct-2-enoyl-[acp] <=> Octanoyl-[acp]. Octanoyl-[acp] + NAD+ <=> trans-Oct-2-enoyl-[acp] + NADH + H+ (R04958, EC 1.3.1.9). Catalysed by enoyl-[acyl-carrier protein] reductase I: fabI, SS37A_35050. Alternatively: Octanoyl-[acp] + NADP+ <=> trans-Oct-2-enoyl-[acp] + NADPH + H+ (R04959, EC 1.3.1.10). Catalysed by enoyl-[acyl-carrier protein] reductase I: fabI, SS37A_35050.
(13) Octanoyl-[acp] + Malonyl-[acyl-carrier protein] => 3-Oxodecanoyl-[acp]. Octanoyl-[acp] + Malonyl-[acyl-carrier protein] <=> 3-Oxodecanoyl-[acp] + CO2 + Acyl-carrier protein (R04960, EC 2.3.1.179, 2.3.1.41). Catalysed by 3-oxoacyl-[acyl-carrier-protein] synthase I: fabB; 3-oxoacyl-[acyl-carrier-protein] synthase II: fabF.
(14) 3-Oxodecanoyl-[acp] <=> (3R)-3-Hydroxydecanoyl-[acyl-carrier protein]. (3R)-3-Hydroxydecanoyl-[acyl-carrier protein] + NADP+ <=> 3-Oxodecanoyl-[acp] + NADPH (R04534, EC 1.1.1.100). Catalysed by 3-oxoacyl-[acyl-carrier protein] reductase: fabG, SS37A_10940, SS37A_13280.
(15) (3R)-3-Hydroxydecanoyl-[acyl-carrier protein] <=> trans-Dec-2-enoyl-[acp]. (3R)-3-Hydroxydecanoyl-[acyl-carrier protein] <=> trans-Dec-2-enoyl-[acp] + H2O (R04535, EC 4.2.1.59). Catalysed by 3-hydroxyacyl-[acyl-carrier protein] dehydratase / trans-2-decenoyl-[acyl-carrier protein] isomerase: fabA; 3-hydroxyacyl-[acyl-carrier-protein] dehydratase: fabZ.
(16) trans-Dec-2-enoyl-[acp] <=> Decanoyl-[acp]. Decanoyl-[acp] + NAD+ <=> trans-Dec-2-enoyl-[acp] + NADH + H+ (R04961, EC 1.3.1.9). Catalysed by enoyl-[acyl-carrier protein] reductase I: fabI, SS37A_35050. Alternatively: Decanoyl-[acp] + NADP+ <=> trans-Dec-2-enoyl-[acp] + NADPH + H+ (R04962, EC 1.3.1.10). Catalysed by enoyl-[acyl-carrier protein] reductase I: fabI, SS37A_35050.
(17) Decanoyl-[acp] + Malonyl-[acyl-carrier protein] => 3-Oxododecanoyl-[acp]. Decanoyl-[acp] + Malonyl-[acyl-carrier protein] <=> 3-Oxododecanoyl-[acp] + CO2 + Acyl-carrier protein (R04963, EC 2.3.1.179, 2.3.1.41). Catalysed by 3-oxoacyl-[acyl-carrier-protein] synthase I: fabB; 3-oxoacyl-[acyl-carrier-protein] synthase II: fabF.
(18) 3-Oxododecanoyl-[acp] <=> (3R)-3-Hydroxydodecanoyl-[acyl-carrier protein]. (3R)-3-Hydroxydodecanoyl-[acyl-carrier protein] + NADP+ <=> 3-Oxododecanoyl-[acp] + NADPH + H+ (R04964, EC 1.1.1.100). Catalysed by 3-oxoacyl-[acyl-carrier protein] reductase: fabG, SS37A_10940, SS37A_13280.
(19) (3R)-3-Hydroxydodecanoyl-[acyl-carrier protein] <=> trans-Dodec-2-enoyl-[acp]. (3R)-3-Hydroxydodecanoyl-[acyl-carrier protein] <=> trans-Dodec-2-enoyl-[acp] + H2O (R04965, EC 4.2.1.59). Catalysed by 3-hydroxyacyl-[acyl-carrier protein] dehydratase / trans-2-decenoyl-[acyl-carrier protein] isomerase: fabA; 3-hydroxyacyl-[acyl-carrier-protein] dehydratase: fabZ.
(20) trans-Dodec-2-enoyl-[acp] <=> Dodecanoyl-[acyl-carrier protein]. Dodecanoyl-[acyl-carrier protein] + NAD+ <=> trans-Dodec-2-enoyl-[acp] + NADH + H+ (R04724, EC 1.3.1.9). Catalysed by enoyl-[acyl-carrier protein] reductase I: fabI, SS37A_35050. Alternatively: Dodecanoyl-[acyl-carrier protein] + NADP+ <=> trans-Dodec-2-enoyl-[acp] + NADPH + H+ (R04725, EC 1.3.1.10). Catalysed by enoyl-[acyl-carrier protein] reductase I: fabI, SS37A_35050.
(21) Dodecanoyl-[acyl-carrier protein] + Malonyl-[acyl-carrier protein] => 3-Oxotetradecanoyl-[acp]. Dodecanoyl-[acyl-carrier protein] + Malonyl-[acyl-carrier protein] <=> 3-Oxotetradecanoyl-[acp] + CO2 + Acyl-carrier protein (R04726, EC 2.3.1.179, 2.3.1.41). Catalysed by 3-oxoacyl-[acyl-carrier-protein] synthase I: fabB; 3-oxoacyl-[acyl-carrier-protein] synthase II: fabF.
(22) 3-Oxotetradecanoyl-[acp] <=> (3R)-3-Hydroxytetradecanoyl-[acyl-carrier protein]. (3R)-3-Hydroxytetradecanoyl-[acyl-carrier protein] + NADP+ <=> 3-Oxotetradecanoyl-[acp] + NADPH + H+ (R04566, EC 1.1.1.100). Catalysed by 3-oxoacyl-[acyl-carrier protein] reductase: fabG, SS37A_10940, SS37A_13280.
(23) (3R)-3-Hydroxytetradecanoyl-[acyl-carrier protein] <=> trans-Tetradec-2-enoyl-[acp]. (3R)-3-Hydroxytetradecanoyl-[acyl-carrier protein] <=> trans-Tetradec-2-enoyl-[acp] + H2O (R04568, EC 4.2.1.59). Catalysed by 3-hydroxyacyl-[acyl-carrier protein] dehydratase / trans-2-decenoyl-[acyl-carrier protein] isomerase: fabA; 3-hydroxyacyl-[acyl-carrier-protein] dehydratase: fabZ.
(24) trans-Tetradec-2-enoyl-[acp] <=> Tetradecanoyl-[acp]. Tetradecanoyl-[acp] + NAD+ <=> trans-Tetradec-2-enoyl-[acp] + NADH + H+ (R04966, EC 1.3.1.9). Catalysed by enoyl-[acyl-carrier protein] reductase I: fabI, SS37A_35050. Alternatively: Tetradecanoyl-[acp] + NADP+ <=> trans-Tetradec-2-enoyl-[acp] + NADPH + H+ (R04967, EC 1.3.1.10). Catalysed by enoyl-[acyl-carrier protein] reductase I: fabI, SS37A_35050.
(25) Tetradecanoyl-[acp] + Malonyl-[acyl-carrier protein] => 3-Oxohexadecanoyl-[acp]. Tetradecanoyl-[acp] + Malonyl-[acyl-carrier protein] <=> 3-Oxohexadecanoyl-[acp] + CO2 + Acyl-carrier protein (R04968, EC 2.3.1.179, 2.3.1.41). Catalysed by 3-oxoacyl-[acyl-carrier-protein] synthase I: fabB; 3-oxoacyl-[acyl-carrier-protein] synthase II: fabF.
(26) 3-Oxohexadecanoyl-[acp] <=> (3R)-3-Hydroxypalmitoyl-[acyl-carrier protein]. (3R)-3-Hydroxypalmitoyl-[acyl-carrier protein] + NADP+ <=> 3-Oxohexadecanoyl-[acp] + NADPH + H+ (R04543, EC 1.1.1.100). Catalysed by 3-oxoacyl-[acyl-carrier protein] reductase: fabG, SS37A_10940, SS37A_13280.
(27) (3R)-3-Hydroxypalmitoyl-[acyl-carrier protein] <=> trans-Hexadec-2-enoyl-[acp]. (3R)-3-Hydroxypalmitoyl-[acyl-carrier protein] <=> trans-Hexadec-2-enoyl-[acp] + H2O (R04544, EC 4.2.1.59). Catalysed by 3-hydroxyacyl-[acyl-carrier protein] dehydratase / trans-2-decenoyl-[acyl-carrier protein] isomerase: fabA; 3-hydroxyacyl-[acyl-carrier-protein] dehydratase: fabZ.
(28) trans-Hexadec-2-enoyl-[acp] <=> Hexadecanoyl-[acp]. Hexadecanoyl-[acp] + NAD+ <=> trans-Hexadec-2-enoyl-[acp] + NADH + H+ (R04969, EC 1.3.1.9). Catalysed by enoyl-[acyl-carrier protein] reductase I: fabI, SS37A_35050. Alternatively: Hexadecanoyl-[acp] + NADP+ <=> trans-Hexadec-2-enoyl-[acp] + NADPH + H+ (R04970, EC 1.3.1.10). Catalysed by enoyl-[acyl-carrier protein] reductase I: fabI, SS37A_35050.

Fatty acid biosynthesis, initiation (module M00082, complete in this genome)
(1) Acetyl-CoA <=> Malonyl-CoA. ATP + Acetyl-CoA + HCO3- <=> ADP + Orthophosphate + Malonyl-CoA (R00742, EC 6.4.1.2). Catalysed by acetyl-CoA carboxylase, biotin carboxylase subunit: accC (SS37A_16570); acetyl-CoA carboxylase carboxyl transferase subunit alpha: accA (SS37A_12780); acetyl-CoA carboxylase carboxyl transferase subunit beta: accD (SS37A_10610); acetyl-CoA carboxylase biotin carboxyl carrier protein: accB (SS37A_16580).
(2) Malonyl-CoA => Malonyl-[acyl-carrier protein]. Malonyl-CoA + Acyl-carrier protein <=> CoA + Malonyl-[acyl-carrier protein] (R01626, EC 2.3.1.39). Catalysed by [acyl-carrier-protein] S-malonyltransferase: fabD (SS37A_02320).
(3) From the substrate of step 1: Acetyl-CoA => Acetyl-[acyl-carrier protein]. Reaction R01624. No gene is listed for this step.
(4) Acetyl-[acyl-carrier protein] + Malonyl-[acyl-carrier protein] => Acetoacetyl-[acp]. Reaction R04355 (fabB, fabF), as in step 1 of module M00083.
Alternative to steps 3-4: Acetyl-CoA + Malonyl-[acyl-carrier protein] => Acetoacetyl-[acp]. Acetyl-CoA + Malonyl-[acyl-carrier protein] <=> Acetoacetyl-[acp] + CoA + CO2 (R10707, EC 2.3.1.180). Catalysed by 3-oxoacyl-[acyl-carrier-protein] synthase III: fabH_1 (SS37A_14890), fabH_2 (SS37A_17010).

Further reactions
Hexadecanoic acid => Palmitoyl-CoA. ATP + Hexadecanoic acid + CoA <=> AMP + Palmitoyl-CoA + Diphosphate (R01280, EC 6.2.1.3). Catalysed by long-chain-fatty-acid---CoA ligase: fadD (SS37A_04610).
Acyl-[acyl-carrier protein] + Malonyl-[acyl-carrier protein] => 3-Oxoacyl-[acyl-carrier protein]. Acyl-[acyl-carrier protein] + Malonyl-[acyl-carrier protein] <=> 3-Oxoacyl-[acyl-carrier protein] + CO2 + Acyl-carrier protein (R02768, EC 2.3.1.179, 2.3.1.41). Catalysed by 3-oxoacyl-[acyl-carrier-protein] synthase I: fabB; 3-oxoacyl-[acyl-carrier-protein] synthase II: fabF.
3-Oxoacyl-[acyl-carrier protein] <=> (3R)-3-Hydroxyacyl-[acyl-carrier protein]. (3R)-3-Hydroxyacyl-[acyl-carrier protein] + NADP+ <=> 3-Oxoacyl-[acyl-carrier protein] + NADPH + H+ (R02767, EC 1.1.1.100). Catalysed by 3-oxoacyl-[acyl-carrier protein] reductase: fabG, SS37A_10940, SS37A_13280.
(3R)-3-Hydroxyacyl-[acyl-carrier protein] <=> trans-2,3-Dehydroacyl-[acyl-carrier protein]. (3R)-3-Hydroxyacyl-[acyl-carrier protein] <=> trans-2,3-Dehydroacyl-[acyl-carrier protein] + H2O (R10208, EC 4.2.1.59). Catalysed by 3-hydroxyacyl-[acyl-carrier protein] dehydratase / trans-2-decenoyl-[acyl-carrier protein] isomerase: fabA; 3-hydroxyacyl-[acyl-carrier-protein] dehydratase: fabZ.
trans-2,3-Dehydroacyl-[acyl-carrier protein] <=> Acyl-[acyl-carrier protein]. Acyl-[acyl-carrier protein] + NAD+ <=> trans-2,3-Dehydroacyl-[acyl-carrier protein] + NADH + H+ (R01403, EC 1.3.1.9). Catalysed by enoyl-[acyl-carrier protein] reductase I: fabI, SS37A_35050.
trans-2,3-Dehydroacyl-[acyl-carrier protein] <=> Acyl-[acyl-carrier protein]. Acyl-[acyl-carrier protein] + NADP+ <=> trans-2,3-Dehydroacyl-[acyl-carrier protein] + NADPH + H+ (R01404, EC 1.3.1.10). Catalysed by enoyl-[acyl-carrier protein] reductase I: fabI, SS37A_35050.
Hexadecanoyl-[acp] + Malonyl-[acyl-carrier protein] => 3-Oxostearoyl-[acp]. Hexadecanoyl-[acp] + Malonyl-[acyl-carrier protein] <=> 3-Oxostearoyl-[acp] + Acyl-carrier protein + CO2 (R07762, EC 2.3.1.179, 2.3.1.41). Catalysed by 3-oxoacyl-[acyl-carrier-protein] synthase I: fabB; 3-oxoacyl-[acyl-carrier-protein] synthase II: fabF.
3-Oxostearoyl-[acp] <=> (3R)-3-Hydroxyoctadecanoyl-[acyl-carrier protein]. 3-Oxostearoyl-[acp] + NADPH + H+ <=> (3R)-3-Hydroxyoctadecanoyl-[acyl-carrier protein] + NADP+ (R07763, EC 1.1.1.100). Catalysed by 3-oxoacyl-[acyl-carrier protein] reductase: fabG, SS37A_10940, SS37A_13280.
(3R)-3-Hydroxyoctadecanoyl-[acyl-carrier protein] <=> (2E)-Octadecenoyl-[acp]. (3R)-3-Hydroxyoctadecanoyl-[acyl-carrier protein] <=> (2E)-Octadecenoyl-[acp] + H2O (R07764, EC 2.3.1.-, 4.2.1.-). Catalysed by 3-hydroxyacyl-[acyl-carrier-protein] dehydratase: fabZ.
(2E)-Octadecenoyl-[acp] <=> Octadecanoyl-[acyl-carrier protein]. (2E)-Octadecenoyl-[acp] + NADH + H+ <=> Octadecanoyl-[acyl-carrier protein] + NAD+ (R07765, EC 1.3.1.9). Catalysed by enoyl-[acyl-carrier protein] reductase I: fabI, SS37A_35050.
trans-Dec-2-enoyl-[acp] <=> cis-Dec-3-enoyl-[acp] (R07639, EC 5.3.3.14). Catalysed by 3-hydroxyacyl-[acyl-carrier protein] dehydratase / trans-2-decenoyl-[acyl-carrier protein] isomerase: fabA.
Long-chain fatty acid => Long-chain acyl-CoA. ATP + Long-chain fatty acid + CoA <=> AMP + Diphosphate + Long-chain acyl-CoA (R00390, EC 6.2.1.3). Catalysed by long-chain-fatty-acid---CoA ligase: fadD.

Other genes on the map
acpP (SS37A_02290): acyl carrier protein [K02078]
SS37A_33740: hypothetical protein [K02078]

Modules complete in this genome
beta-Oxidation, acyl-CoA synthesis (M00086)
Fatty acid biosynthesis, initiation (M00082)
Fatty acid biosynthesis, elongation (M00083)
